Organism: Zapornia atra. Proteins placed by automatic annotation (unreviewed entries).

Sub-pathway: (N(omega)-L-arginino)succinate from L-aspartate and L-citrulline
Step 1 of 1: argininosuccinate synthase (EC 6.3.4.5). Genes: Ass1 (ZAPATR_R10224, A0A7L3F9M7)
  L-citrulline + L-aspartate + ATP = 2-(N(omega)-L-arginino)succinate + AMP + diphosphate + H(+) [RHEA:10932]

Pathway: urea cycle (nitrogen metabolism) in Zapornia atra.
